Protoporphyrin-IX biosynthesis in Thalassovita mediterranea

Class: Porphyrin-containing compound metabolism. Proteins placed by automatic annotation (unreviewed entries).

Sub-pathway: 5-aminolevulinate from glycine
Step 1 of 1: 5-aminolevulinate synthase (EC 2.3.1.37). Genes: hemA (TM5383_00863, A0A0N7M1L8)
  succinyl-CoA + glycine + H(+) = 5-aminolevulinate + CO2 + CoA [RHEA:12921]

Sub-pathway: coproporphyrinogen-III from 5-aminolevulinate
Step 1 of 4: porphobilinogen synthase (EC 4.2.1.24). Genes: hemB (TM5383_00409, A0A0P1GM49)
  2 5-aminolevulinate = porphobilinogen + 2 H2O + H(+) [RHEA:24064]
Step 2 of 4: hydroxymethylbilane synthase (EC 2.5.1.61). Genes: hemC (TM5383_01829, A0A0P1H2L8)
  4 porphobilinogen + H2O = hydroxymethylbilane + 4 NH4(+) [RHEA:13185]
Step 4 of 4: uroporphyrinogen decarboxylase (EC 4.1.1.37). Genes: hemE (TM5383_01828, A0A0P1GPX9)
  uroporphyrinogen III + 4 H(+) = coproporphyrinogen III + 4 CO2 [RHEA:19865]

Sub-pathway: protoporphyrinogen-IX from coproporphyrinogen-III (AdoMet route)
Step 1 of 1: coproporphyrinogen dehydrogenase (EC 1.3.98.3). Genes: hemN_1 (TM5383_00741, A0A0P1GMU7)
  coproporphyrinogen III + 2 S-adenosyl-L-methionine = protoporphyrinogen IX + 2 5'-deoxyadenosine + 2 L-methionine + 2 CO2 [RHEA:15425]

Sub-pathway: protoporphyrin-IX from protoporphyrinogen-IX
Step 1 of 1. Genes: TM5383_02464 (A0A0P1GRR5)
  protoporphyrinogen IX + 3 A = protoporphyrin IX + 3 AH2 [RHEA:62000]
